Cysteine and methionine metabolism - Thauera sp. GDN1
KEGG pathway thag00270
Organism: Thauera sp. GDN1 (Prokaryotes > Bacteria > Betaproteobacteria > Thauera)
The steps and any description are KEGG's general ones. This genome's genes are matched to them by orthology.
Only part of this genome's gene assignments is listed here.
Class: Metabolism > Amino acid metabolism

[Methionine biosynthesis, aspartate => homoserine => methionine (module M00017, complete in this genome)]
(1) L-Aspartate => 4-Phospho-L-aspartate. ATP + L-Aspartate <=> ADP + 4-Phospho-L-aspartate (R00480, EC 2.7.2.4). Catalysed by aspartate kinase: CKCBHOJB_01508.
(2) 4-Phospho-L-aspartate => L-Aspartate 4-semialdehyde. L-Aspartate 4-semialdehyde + Orthophosphate + NADP+ <=> 4-Phospho-L-aspartate + NADPH + H+ (R02291, EC 1.2.1.11). Catalysed by aspartate-semialdehyde dehydrogenase: asd (CKCBHOJB_01283).
(3) L-Aspartate 4-semialdehyde <=> L-Homoserine. L-Homoserine + NAD+ <=> L-Aspartate 4-semialdehyde + NADH + H+ (R01773, EC 1.1.1.3). Catalysed by homoserine dehydrogenase: hom (CKCBHOJB_02137). Alternatively: L-Homoserine + NADP+ <=> L-Aspartate 4-semialdehyde + NADPH + H+ (R01775, EC 1.1.1.3). Catalysed by homoserine dehydrogenase: hom.
(4) L-Homoserine <=> O-Succinyl-L-homoserine. Succinyl-CoA + L-Homoserine <=> CoA + O-Succinyl-L-homoserine (R01777, EC 2.3.1.46). Catalysed by homoserine O-acetyltransferase/O-succinyltransferase: metXS (CKCBHOJB_03555).
(5) O-Succinyl-L-homoserine => L-Cystathionine. O-Succinyl-L-homoserine + L-Cysteine <=> L-Cystathionine + Succinate (R03260, EC 2.5.1.48). Catalysed by cystathionine gamma-synthase: metB (CKCBHOJB_01065).
(6) From the product of step 3: L-Homoserine => O-Phospho-L-homoserine. Reaction R01771.
(7) O-Phospho-L-homoserine => L-Cystathionine. Reaction R13363.
(8) L-Cystathionine => L-Homocysteine. L-Cystathionine + H2O <=> L-Homocysteine + Ammonia + Pyruvate (R01286, EC 4.4.1.13). Catalysed by cysteine-S-conjugate beta-lyase: patB (CKCBHOJB_00507).
(9) L-Homocysteine => L-Methionine. 5-Methyltetrahydrofolate + L-Homocysteine <=> Tetrahydrofolate + L-Methionine (R00946, EC 2.1.1.13). Catalysed by 5-methyltetrahydrofolate--homocysteine methyltransferase: metH (CKCBHOJB_03364).

[Cysteine biosynthesis, serine => cysteine (module M00021, complete in this genome)]
(1) L-Serine <=> O-Acetyl-L-serine. L-Serine + Acetyl-CoA <=> O-Acetyl-L-serine + CoA (R00586, EC 2.3.1.30). Catalysed by serine O-acetyltransferase: cysE (CKCBHOJB_02002).
(2) O-Acetyl-L-serine + Hydrogen sulfide => L-Cysteine. O-Acetyl-L-serine + Hydrogen sulfide <=> L-Cysteine + Acetate (R00897, EC 2.5.1.47). Catalysed by cysteine synthase: srpG (CKCBHOJB_00390).

[Methionine degradation (module M00035, partly present)]
(1) L-Methionine => S-Adenosyl-L-methionine. Orthophosphate + Diphosphate + S-Adenosyl-L-methionine <=> ATP + L-Methionine + H2O (R00177, EC 2.5.1.6). Catalysed by S-adenosylmethionine synthetase: metK (CKCBHOJB_03449).
(2) S-Adenosyl-L-methionine => S-Adenosyl-L-homocysteine. S-Adenosyl-L-methionine + DNA cytosine <=> S-Adenosyl-L-homocysteine + 5-Methylcytosine in DNA (R04858, EC 2.1.1.37). Catalysed by DNA (cytosine-5)-methyltransferase 1: bspRIM (CKCBHOJB_01524).
(3) S-Adenosyl-L-homocysteine => L-Homocysteine. S-Adenosyl-L-homocysteine + H2O <=> Adenosine + L-Homocysteine (R00192, EC 3.13.2.1). Catalysed by adenosylhomocysteinase: ahcY (CKCBHOJB_03451).
(4) L-Serine + L-Homocysteine => L-Cystathionine. Reaction R01290.

[Further reactions]
S-Adenosyl-L-methionine => S-Adenosylmethioninamine. S-Adenosyl-L-methionine + H+ <=> S-Adenosylmethioninamine + CO2 (R00178, EC 4.1.1.50). Catalysed by S-adenosylmethionine decarboxylase: speH (CKCBHOJB_03584).
S-Adenosylmethioninamine => 5'-Methylthioadenosine. S-Adenosylmethioninamine + Putrescine <=> 5'-Methylthioadenosine + Spermidine (R01920, EC 2.5.1.16). Catalysed by spermidine synthase: speE_1 (CKCBHOJB_01998), speE_2 (CKCBHOJB_03053), speE_3 (CKCBHOJB_03583).
5'-Methylthioadenosine => S-Methyl-5-thio-D-ribose 1-phosphate. 5'-Methylthioadenosine + Orthophosphate <=> Adenine + S-Methyl-5-thio-D-ribose 1-phosphate (R01402, EC 2.4.2.28). Catalysed by purine-nucleoside/S-methyl-5'-thioadenosine phosphorylase / adenosine deaminase: yfiH (CKCBHOJB_01253).
S-Methyl-5-thio-D-ribose 1-phosphate <=> S-Methyl-5-thio-D-ribulose 1-phosphate (R04420, EC 5.3.1.23). Catalysed by methylthioribose-1-phosphate isomerase: mtnA (CKCBHOJB_00964).
4-Methylthio-2-oxobutanoic acid => L-Methionine. 4-Methylthio-2-oxobutanoic acid + L-Glutamate <=> L-Methionine + 2-Oxoglutarate (R07396, EC 2.6.1.57). Catalysed by aromatic-amino-acid transaminase: tyrB (CKCBHOJB_01840).
Methanethiol => L-Methionine. O-Acetyl-L-homoserine + Methanethiol <=> L-Methionine + Acetate (R00651, EC 2.5.1.49). Catalysed by O-acetylhomoserine (thiol)-lyase: mdeA (CKCBHOJB_01596).
5'-Methylthioadenosine => 5'-S-Methyl-5'-thioinosine. 5'-Methylthioadenosine + H2O <=> 5'-S-Methyl-5'-thioinosine + Ammonia (R09660, EC 3.5.4.31). Catalysed by 5-methylthioadenosine/S-adenosylhomocysteine deaminase: mtaD (CKCBHOJB_01405).
5'-S-Methyl-5'-thioinosine => S-Methyl-5-thio-D-ribose 1-phosphate. 5'-S-Methyl-5'-thioinosine + Orthophosphate <=> Hypoxanthine + S-Methyl-5-thio-D-ribose 1-phosphate (R09668, EC 2.4.2.44). Catalysed by 5'-methylthioinosine phosphorylase: CKCBHOJB_02022.
S-Inosyl-L-homocysteine => S-Adenosyl-L-homocysteine. S-Adenosyl-L-homocysteine + H2O <=> S-Inosyl-L-homocysteine + Ammonia (R00193, EC 3.5.4.28). Catalysed by 5-methylthioadenosine/S-adenosylhomocysteine deaminase: mtaD.
L-Homoserine => O-Acetyl-L-homoserine. Acetyl-CoA + L-Homoserine <=> CoA + O-Acetyl-L-homoserine (R01776, EC 2.3.1.31). Catalysed by homoserine O-acetyltransferase/O-succinyltransferase: metXS.
O-Acetyl-L-homoserine => L-Homocysteine. O-Acetyl-L-homoserine + Hydrogen sulfide <=> L-Homocysteine + Acetate (R01287, EC 2.5.1.49). Catalysed by O-acetylhomoserine (thiol)-lyase: mdeA.
O-Acetyl-L-homoserine => L-Homocysteine. O-Acetyl-L-homoserine + Thiosulfate + Thioredoxin + H+ <=> L-Homocysteine + Sulfite + Thioredoxin disulfide + Acetate (R02026). Catalysed by cystathionine gamma-synthase: metB; O-acetylhomoserine (thiol)-lyase: mdeA.
O-Acetyl-L-homoserine => L-Cystathionine. O-Acetyl-L-homoserine + L-Cysteine <=> L-Cystathionine + Acetate (R03217, EC 2.5.1.48). Catalysed by cystathionine gamma-synthase: metB.
O-Succinyl-L-homoserine => 2-Oxobutanoate. O-Succinyl-L-homoserine + H2O <=> 2-Oxobutanoate + Succinate + Ammonia (R00999, EC 2.5.1.48). Catalysed by cystathionine gamma-synthase: metB.
2-Oxobutanoate <=> (S)-2-Aminobutanoate. (S)-2-Aminobutanoate + 2-Oxoglutarate <=> 2-Oxobutanoate + L-Glutamate (R10991, EC 2.6.1.42). Catalysed by branched-chain amino acid aminotransferase: ilvE (CKCBHOJB_02927).
(S)-2-Aminobutanoate => gamma-L-Glutamyl-L-2-aminobutyrate. ATP + L-Glutamate + (S)-2-Aminobutanoate <=> ADP + Orthophosphate + gamma-L-Glutamyl-L-2-aminobutyrate (R10993, EC 6.3.2.2). Catalysed by glutamate---cysteine ligase: CKCBHOJB_00418.
O-Succinyl-L-homoserine => L-Homocysteine. O-Succinyl-L-homoserine + Hydrogen sulfide <=> L-Homocysteine + Succinate (R01288, EC 2.5.1.48, 2.5.1.-). Catalysed by cystathionine gamma-synthase: metB; O-succinylhomoserine sulfhydrylase: metZ (CKCBHOJB_01295).
L-Cysteine <=> Pyruvate. L-Cysteine + H2O <=> Hydrogen sulfide + Pyruvate + Ammonia (R00782, EC 4.4.1.13). Catalysed by cysteine-S-conjugate beta-lyase: patB.
Mercaptopyruvate => Pyruvate. Mercaptopyruvate + Thioredoxin <=> Hydrogen sulfide + Pyruvate + Thioredoxin disulfide (R03105, EC 2.8.1.2). Catalysed by thiosulfate/3-mercaptopyruvate sulfurtransferase: rhdA (CKCBHOJB_00408), sseB (CKCBHOJB_02892).
L-Cystine => Thiocysteine. L-Cystine + H2O <=> Pyruvate + Ammonia + Thiocysteine (R02408, EC 4.4.1.13). Catalysed by cysteine-S-conjugate beta-lyase: patB.
L-Serine => Dehydroalanine. L-Serine <=> Dehydroalanine + H2O (R00590, EC 4.3.1.17). Catalysed by L-serine dehydratase: sdaA_1 (CKCBHOJB_00361), sdaA_2 (CKCBHOJB_00438).
O-Phospho-L-serine <=> 3-Phosphonooxypyruvate. O-Phospho-L-serine + 2-Oxoglutarate <=> 3-Phosphonooxypyruvate + L-Glutamate (R04173, EC 2.6.1.52). Catalysed by phosphoserine aminotransferase: serC_1 (CKCBHOJB_01305), serC_2 (CKCBHOJB_02999).
O-Phospho-L-serine => L-Cysteine. O-Phospho-L-serine + Hydrogen sulfide <=> L-Cysteine + Orthophosphate (R07274, EC 2.5.1.47). Catalysed by cysteine synthase: srpG.
O-Acetyl-L-serine => S-Sulfo-L-cysteine. O-Acetyl-L-serine + Thiosulfate <=> S-Sulfo-L-cysteine + Acetate (R03132, EC 2.5.1.144). Catalysed by S-sulfo-L-cysteine synthase (O-acetyl-L-serine-dependent): cysM (CKCBHOJB_01314).
(2R)-3-Sulfolactate <=> 3-Sulfopyruvate. (2R)-3-Sulfolactate + NAD+ <=> 3-Sulfopyruvate + NADH + H+ (R07136, EC 1.1.1.37). Catalysed by malate dehydrogenase: mdh (CKCBHOJB_01749).

[Modules complete in this genome]
Cysteine biosynthesis, serine => cysteine (M00021)
Methionine biosynthesis, aspartate => homoserine => methionine (M00017)
